# RNA biosynthesis > RNA polymerase II-dependent transcription > transcription initiation > TFIIe basal transcription factor heterodimer

Organism: Schrenkiella parvula
Source: MapMan bin assignment (PLAZA 5.0)

RNA biosynthesis > RNA polymerase II-dependent transcription > transcription initiation > TFIIe basal transcription factor heterodimer > subunit alpha (2):
- Sp1g02280
- Sp7g18890

RNA biosynthesis > RNA polymerase II-dependent transcription > transcription initiation > TFIIe basal transcription factor heterodimer > subunit beta (2):
Sp6g06320, Sp7g18680

Identifier: 15.3.3.3
Parent bin: RNA biosynthesis > RNA polymerase II-dependent transcription > transcription initiation
Child terms with annotated genes: RNA biosynthesis > RNA polymerase II-dependent transcription > transcription initiation > TFIIe basal transcription factor heterodimer > subunit alpha (2); RNA biosynthesis > RNA polymerase II-dependent transcription > transcription initiation > TFIIe basal transcription factor heterodimer > subunit beta (2)
